L-homocysteine biosynthesis in Pteruthius melanotis

Class: Amino-acid biosynthesis. Proteins placed by automatic annotation (unreviewed entries).

Sub-pathway: L-homocysteine from S-adenosyl-L-homocysteine
Step 1 of 1: adenosylhomocysteinase (EC 3.13.2.1). Genes: Ahcyl1 (PTEMEL_R02318, A0A852NCH9), Ahcyb (PTEMEL_R14691, A0A852NEN1)
  S-adenosyl-L-homocysteine + H2O = L-homocysteine + adenosine [RHEA:21708]
